A KEGG organism pathway
Organism: Entomospira nematocerorum (Prokaryotes > Bacteria > Spirochaetota > Entomospira)
Derived from the reference map by orthology, which does not show that the pathway is active here.
Only part of this genome's gene assignments is listed here.

## Genes
* fliM (PVA44_02960): flagellar motor switch protein FliM [K02416]
* fliN (PVA44_02955): flagellar motor switch protein FliN [K02417]
* PVA44_03630: chemotaxis protein CheA [K03407; EC 2.7.13.3]

The pathway described above: Bacterial chemotaxis - Entomospira nematocerorum
KEGG pathway enem02030
Class: Cellular Processes > Cell motility
